# Glycerophospholipid metabolism - Arcobacter nitrofigilis
KEGG pathway ant00564
Organism: Arcobacter nitrofigilis (Prokaryotes > Bacteria > Campylobacterota > Arcobacter)
Projected from a reference pathway through KEGG orthologs, so not all of it need apply to this organism.
Class: Metabolism > Lipid metabolism

[Phosphatidylethanolamine (PE) biosynthesis, PA => PS => PE (module M00093, complete in this genome)]
Step 1: Phosphatidate => CDP-diacylglycerol. CTP + Phosphatidate <=> Diphosphate + CDP-diacylglycerol (R01799, EC 2.7.7.41). Catalysed by phosphatidate cytidylyltransferase: Arnit_0309.
Step 2: CDP-diacylglycerol => Phosphatidylserine. CDP-diacylglycerol + L-Serine <=> CMP + Phosphatidylserine (R01800, EC 2.7.8.8). Catalysed by CDP-diacylglycerol---serine O-phosphatidyltransferase: Arnit_1787.
Step 3: Phosphatidylserine => Phosphatidylethanolamine. Phosphatidylserine <=> Phosphatidylethanolamine + CO2 (R02055, EC 4.1.1.65). Catalysed by phosphatidylserine decarboxylase: Arnit_2895.

[Further reactions]
- 1,2-Diacyl-sn-glycerol => Phosphatidate. ATP + 1,2-Diacyl-sn-glycerol <=> ADP + Phosphatidate (R02240, EC 2.7.1.107). Catalysed by diacylglycerol kinase (ATP): Arnit_3136.
- Phosphatidylcholine => 1-Acyl-sn-glycero-3-phosphocholine. Phosphatidylcholine + H2O <=> 1-Acyl-sn-glycero-3-phosphocholine + Fatty acid (R01315, EC 3.1.1.4). Catalysed by phospholipase A1/A2: Arnit_2161.
- Phosphatidylcholine => 2-Acyl-sn-glycero-3-phosphocholine. Phosphatidylcholine + H2O <=> 2-Acyl-sn-glycero-3-phosphocholine + Fatty acid (R01316, EC 3.1.1.32). Catalysed by phospholipase A1/A2: Arnit_2161.
- sn-Glycero-3-phosphocholine => sn-Glycerol 3-phosphate + Choline. sn-Glycero-3-phosphocholine + H2O <=> Choline + sn-Glycerol 3-phosphate (R01030, EC 3.1.4.46). Catalysed by glycerophosphoryl diester phosphodiesterase: Arnit_1314.
- sn-Glycerol 3-phosphate <=> Glycerone phosphate. sn-Glycerol 3-phosphate + NAD+ <=> Glycerone phosphate + NADH + H+ (R00842, EC 1.1.1.94). Catalysed by glycerol-3-phosphate dehydrogenase (NAD(P)+): Arnit_0116.
- 1-Acyl-sn-glycerol 3-phosphate => Phosphatidate. Phosphatidate + CoA <=> 1-Acyl-sn-glycerol 3-phosphate + Acyl-CoA (R02241, EC 2.3.1.51). Catalysed by 1-acyl-sn-glycerol-3-phosphate acyltransferase: Arnit_0415, Arnit_3072.
- sn-Glycerol 3-phosphate <=> Glycerone phosphate. sn-Glycerol 3-phosphate + NADP+ <=> Glycerone phosphate + NADPH + H+ (R00844, EC 1.1.1.94). Catalysed by glycerol-3-phosphate dehydrogenase (NAD(P)+): Arnit_0116.
- sn-Glycerol 3-phosphate <=> Glycerone phosphate. sn-Glycerol 3-phosphate + FAD <=> Glycerone phosphate + FADH2 (R00848, EC 1.1.5.3). Catalysed by glycerol-3-phosphate dehydrogenase: Arnit_0885.
- sn-Glycerol 3-phosphate => 1-Acyl-sn-glycerol 3-phosphate. Acyl phosphate + sn-Glycerol 3-phosphate <=> 1-Acyl-sn-glycerol 3-phosphate + Orthophosphate (R12241, EC 2.3.1.275). Catalysed by acyl phosphate:glycerol-3-phosphate acyltransferase: Arnit_0471.
- Phosphatidylserine => 2-Acyl-sn-glycero-3-phosphoserine. Phosphatidylserine + H2O <=> 2-Acyl-sn-glycero-3-phosphoserine + Fatty acid (R04034, EC 3.1.1.32). Catalysed by phospholipase A1/A2: Arnit_2161.
- Ethanolamine <=> Acetaldehyde. Ethanolamine <=> Acetaldehyde + Ammonia (R00749, EC 4.3.1.7). Catalysed by ethanolamine ammonia-lyase large subunit: Arnit_0719; ethanolamine ammonia-lyase small subunit: Arnit_0718.
- Phosphatidylethanolamine => 1-Acyl-sn-glycero-3-phosphoethanolamine. Phosphatidylethanolamine + H2O <=> 1-Acyl-sn-glycero-3-phosphoethanolamine + Fatty acid (R02053, EC 3.1.1.4). Catalysed by phospholipase A1/A2: Arnit_2161.
- sn-Glycero-3-phosphoethanolamine => Ethanolamine + sn-Glycerol 3-phosphate. sn-Glycero-3-phosphoethanolamine + H2O <=> Ethanolamine + sn-Glycerol 3-phosphate (R01470, EC 3.1.4.46). Catalysed by glycerophosphoryl diester phosphodiesterase: Arnit_1314.
- Phosphatidylethanolamine => 2-Acyl-sn-glycero-3-phosphoethanolamine. Phosphatidylethanolamine + H2O <=> 2-Acyl-sn-glycero-3-phosphoethanolamine + Fatty acid (R02054, EC 3.1.1.32). Catalysed by phospholipase A1/A2: Arnit_2161.
- 2-Acyl-sn-glycero-3-phosphoethanolamine => Phosphatidylethanolamine. Acyl-[acyl-carrier protein] + 2-Acyl-sn-glycero-3-phosphoethanolamine <=> Acyl-carrier protein + Phosphatidylethanolamine (R04864, EC 2.3.1.40). Catalysed by acyl-[acyl-carrier-protein]-phospholipid O-acyltransferase / long-chain-fatty-acid--[acyl-carrier-protein] ligase: Arnit_2519.
- CDP-diacylglycerol => Phosphatidylglycerophosphate. CDP-diacylglycerol + sn-Glycerol 3-phosphate <=> CMP + Phosphatidylglycerophosphate (R01801, EC 2.7.8.5). Catalysed by CDP-diacylglycerol---glycerol-3-phosphate 3-phosphatidyltransferase: Arnit_2129.
- Phosphatidylglycerophosphate => Phosphatidylglycerol. Phosphatidylglycerophosphate + H2O <=> Phosphatidylglycerol + Orthophosphate (R02029, EC 3.1.3.27). Catalysed by phosphatidylglycerophosphatase A: Arnit_0242.

[Modules complete in this genome]
- Phosphatidylethanolamine (PE) biosynthesis, PA => PS => PE (M00093)
